Glutathione metabolism in Yersinia canariae

Class: Sulfur metabolism. Proteins placed by automatic annotation (unreviewed entries).

Member: glutathione gamma-glutamate hydrolase (EC 3.4.19.13); gamma-glutamyltransferase (EC 2.3.2.2). Genes: ggt (F0T03_16460, A0A857F3Q5)
  an S-substituted glutathione + H2O = an S-substituted L-cysteinylglycine + L-glutamate [RHEA:59468]
  an N-terminal (5-L-glutamyl)-[peptide] + an alpha-amino acid = 5-L-glutamyl amino acid + an N-terminal L-alpha-aminoacyl-[peptide] [RHEA:23904]
  glutathione + H2O = L-cysteinylglycine + L-glutamate [RHEA:28807]
